RNA processing > mRNA silencing > miRNA pathway > DCL1-HYL1 miRNA biogenesis complex > component SERRATE
Aquilegia oxysepala, MapMan bin assignment (PLAZA 5.0)

Identifier: 16.9.2.1.3
Parent bin: RNA processing > mRNA silencing > miRNA pathway > DCL1-HYL1 miRNA biogenesis complex

Genes assigned to this bin (4):
Aqoxy2G00072, Aqoxy5G04179, Aqoxy1G01841, Aqoxy1G01439
